EMBL GEMs Phaeospirillum molischianum DSM 120: Oxidative Phosphorylation
Organism: Phaeospirillum molischianum DSM 120
15 reactions and 17 genes.
The model file names no subsystems; reactions are grouped by the subsystem or pathway that their identifiers have in BiGG, VMH, KEGG or MetaCyc, so a group may be only a fragment of its pathway.

1. Cytochrome oxidase bd (ubiquinol-8: 2 protons) (CYTBD)
   2 H+ [cytosol] + 0.5 O2 [cytosol] + Ubiquinol-8 [cytosol] -> H2O [cytosol] + Ubiquinone-8 [cytosol] + 2 H+ [extracellular space]
   Genes: WP_002727426.1 and WP_002727429.1

2. Cytochrome oxidase bd (ubiquinol-8: 2 protons) (periplasm) (CYTBDpp)
   2 H+ [cytosol] + 0.5 O2 [cytosol] + Ubiquinol-8 [cytosol] -> H2O [cytosol] + Ubiquinone-8 [cytosol] + 2 H+ [periplasm]
   Genes: WP_002727426.1 and WP_002727429.1

3. Fumarate reductase (FRD7)
   Fumarate + Ubiquinol-8 -> Ubiquinone-8 + Succinate  (cytosol)
   Genes: WP_002731069.1 and WP_002731073.1 and WP_002731074.1 and WP_002731075.1

4. Hydrogenase (ubiquinone-8: 2 protons) (HYD1)
   2 H+ [cytosol] + H2 [cytosol] + Ubiquinone-8 [cytosol] -> Ubiquinol-8 [cytosol] + 2 H+ [extracellular space]
   Genes: WP_002725305.1 and WP_002725307.1 and WP_002725308.1

5. Hydrogenase (ubiquinone-8: 2 protons) (periplasm) (HYD1pp)
   2 H+ [cytosol] + H2 [cytosol] + Ubiquinone-8 [cytosol] -> Ubiquinol-8 [cytosol] + 2 H+ [periplasm]
   Genes: WP_002725305.1 and WP_002725307.1 and WP_002725308.1

6. Hydrogenase (Demethylmenaquinone-8: 2 protons) (HYD3), EC 1.18.99.1
   2-Demethylmenaquinone 8 [cytosol] + 2 H+ [cytosol] + H2 [cytosol] -> 2-Demethylmenaquinol 8 [cytosol] + 2 H+ [extracellular space]
   Genes: WP_002725305.1 and WP_002725307.1 and WP_002725308.1

7. Hydrogenase (Demethylmenaquinone-8: 2 protons) (periplasm) (HYD3pp), EC 1.18.99.1
   2-Demethylmenaquinone 8 [cytosol] + 2 H+ [cytosol] + H2 [cytosol] -> 2-Demethylmenaquinol 8 [cytosol] + 2 H+ [periplasm]
   Genes: WP_002725305.1 and WP_002725307.1 and WP_002725308.1

8. NAD transhydrogenase (NADTRHD), EC 1.6.1.3
   NAD+ + NADPH -> NADH + NADP+  (cytosol)
   Genes: WP_002725158.1 and WP_002725163.1

9. Pyruvate oxidase (POX)
   H2O + Pyruvate + Ubiquinone-8 -> Acetate + CO2 + Ubiquinol-8  (cytosol)
   Genes: WP_002726778.1

10. QRr
   H+ + NADPH + Ubiquinone -> NADP+ + Ubiquinol  (cytosol)
   Genes: WP_040566279.1

11. NAD(P) transhydrogenase (THD2), EC 1.6.1.1
   NADH [cytosol] + NADP+ [cytosol] + 2 H+ [extracellular space] -> 2 H+ [cytosol] + NAD+ [cytosol] + NADPH [cytosol]
   Genes: WP_002725158.1 and WP_002725163.1

12. NAD(P) transhydrogenase (periplasm) (THD2pp), EC 1.6.1.1
   NADH [cytosol] + NADP+ [cytosol] + 2 H+ [periplasm] -> 2 H+ [cytosol] + NAD+ [cytosol] + NADPH [cytosol]
   Genes: WP_002725158.1 and WP_002725163.1

13. Thioredoxin reductase (NADPH) (TRDR), EC 1.8.1.9
   H+ + NADPH + Oxidized thioredoxin -> NADP+ + Reduced thioredoxin  (cytosol)
   Genes: WP_002728838.1 or WP_002728842.1 or WP_002729705.1 or (WP_002725357.1 and WP_002728838.1) or (WP_002728838.1 and WP_002728842.1)

14. Cytochrome oxidase bd (menaquinol-8: 2 protons) (periplasm) (CYTBD2pp)
   2 H+ [cytosol] + Menaquinol 8 [cytosol] + 0.5 O2 [cytosol] -> H2O [cytosol] + Menaquinone 8 [cytosol] + 2 H+ [periplasm]
   Genes: WP_002727426.1 and WP_002727429.1

15. Hydrogenase (menaquinone8: 2 protons) (periplasm) (HYD2pp)
   2 H+ [cytosol] + H2 [cytosol] + Menaquinone 8 [cytosol] -> Menaquinol 8 [cytosol] + 2 H+ [periplasm]
   Genes: WP_002725305.1 and WP_002725307.1 and WP_002725308.1